Organism: Vanilla planifolia
Source: MapMan bin assignment (PLAZA 5.0)

Plastidial phosphoglucose isomerase (2):
HPP92_024662 HPP92_024674

ADP-glucose pyrophosphorylase (3):
HPP92_000283, HPP92_000127, HPP92_020282

Synthase activities (8):
HPP92_003873, HPP92_003893, HPP92_006026, HPP92_011145, HPP92_011146, HPP92_011147, HPP92_014632, HPP92_023427

Branching enzyme (2):
HPP92_007772, HPP92_025429

ISA1-ISA2 isoamylase-type debranching complex (1):
HPP92_013798

MapMan bin: Carbohydrate metabolism > starch metabolism > biosynthesis
Identifier: 3.2.2
Parent bin: Carbohydrate metabolism > starch metabolism
Child terms with annotated genes: Carbohydrate metabolism > starch metabolism > biosynthesis > plastidial phosphoglucose isomerase (2); Carbohydrate metabolism > starch metabolism > biosynthesis > ADP-glucose pyrophosphorylase (3); Carbohydrate metabolism > starch metabolism > biosynthesis > starch synthase activities (8); Carbohydrate metabolism > starch metabolism > biosynthesis > starch branching enzyme (2); Carbohydrate metabolism > starch metabolism > biosynthesis > ISA1-ISA2 isoamylase-type starch debranching complex (1)
